One subsystem of EMBL GEMs Pseudomonas salegens CECT 8338, a genome-scale metabolic model of Pseudomonas salegens CECT 8338: 3 reactions and 1 gene.
The model file names no subsystems; reactions are grouped by the subsystem or pathway that their identifiers have in BiGG, VMH, KEGG or MetaCyc, so a group may be only a fragment of its pathway.

reaction | equation | compartment | EC | gene rule | PMID
Betaine-aldehyde dehydrogenase | Betaine aldehyde + H2O + Nicotinamide adenine dinucleotide -> Glycine betaine + 2 H+ + Nicotinamide adenine dinucleotide - reduced | cytosol | 1.2.1.8 | - | -
Dihydrolipoamide dehydrogenase | Nicotinamide adenine dinucleotide + Dihydrolipoyl carrier protein LarG -> H+ + Nicotinamide adenine dinucleotide - reduced + Lipoyl carrier protein LarG | cytosol | - | - | -
SER AL | L-Serine -> H+ + Pyruvate + Ammonia | cytosol | 4.3.1.19 | WP_092387755.1 | -

Subsystem: Glycine, serine and threonine metabolism